Phospholipid metabolism in Roseitalea porphyridii

Class: Lipid metabolism. Proteins placed by automatic annotation (unreviewed entries).

Member: acyl phosphate:glycerol-3-phosphate acyltransferase (EC 2.3.1.275). Genes: plsY (E0E05_07415, A0A4P6UZF2)
  an acyl phosphate + sn-glycerol 3-phosphate = a 1-acyl-sn-glycero-3-phosphate + phosphate [RHEA:34075]
Member: phosphate acyltransferase (EC 2.3.1.274). Genes: plsX (E0E05_07010, A0A4P6UZ97)
  a fatty acyl-[ACP] + phosphate = an acyl phosphate + holo-[ACP] [RHEA:42292]
